DTDP-L-rhamnose biosynthesis in Bacteroides cellulosilyticus CL02T12C19

Class: Carbohydrate biosynthesis. Proteins placed by automatic annotation (unreviewed entries).

Member: dTDP-4-dehydrorhamnose 3,5-epimerase (EC 5.1.3.13). Genes: HMPREF1062_04797 (I8VCW8), HMPREF1062_04110 (I8VIY6), HMPREF1062_04427 (I8VJ34), HMPREF1062_02652 (I8VXF9), HMPREF1062_02507 (I9FEE0), HMPREF1062_01382 (I9QYP4), HMPREF1062_00084 (I9RCA1), HMPREF1062_00071 (I9RDE1)
  dTDP-4-dehydro-6-deoxy-alpha-D-glucose = dTDP-4-dehydro-beta-L-rhamnose [RHEA:16969]
Member: dTDP-4-dehydrorhamnose reductase (EC 1.1.1.133). Genes: HMPREF1062_04215 (I8VJ85), HMPREF1062_02908 (I9QLQ3)
  dTDP-beta-L-rhamnose + NADP(+) = dTDP-4-dehydro-beta-L-rhamnose + NADPH + H(+) [RHEA:21796]
